Protein neddylation in Akanthomyces lecanii RCEF 1005

Class: Protein modification. Proteins placed by automatic annotation (unreviewed entries).

Other members. Genes: LEL_04971 (A0A162KPY2)
